Cilium Assembly

Organism: Rattus norvegicus
Source: Reactome R-RNO-5617833; GO: cilium assembly (GO:0060271)

Inferred computationally, by protein orthology, from the curated human pathway; names of forms and residue numbers follow that pathway's proteins.

PMID: 20145001, 23351793, 17955020, 22653444, 19575670, 20399632, 21427764, 20395968, 22389062, 25040720, 24296415, 23945166, 22118932

Parent pathway: Organelle biogenesis and maintenance
Child pathways:
- Assembly of the 9+0 primary cilium

Participating genes (sub-pathways included) (183): A0A8I5ZPQ6, A0A8I5ZT76, A0A8I6A1X1, A0A8I6AIV4, A0A8J8YP33, Actr1a, Ahi1, Akap9, Alms1, Arf4, Arl13b, Arl3, Arl6, Asap1, Atat1, B2RZ48, B4F7C2, B9d1, B9d2, Bbip1, Bbs10, Bbs12, Bbs2, Bbs4, Bbs7, Bbs9, C2cd3, Cc2d2a, Ccp110, Cct2, Cct3, Cct4, Cct5, Cct8, Cdk1, Cdk5rap2, Cep131, Cep135, Cep152, Cep162, Cep164, Cep192, Cep250, Cep290, Cep41, Cep43, Cep57, Cep63, Cep70, Cep72, Cep76, Cep78, Cep83, Cep89, Cep97, Cetn2, Ckap5, Clasp1, Cnga2, Cnga4, Cngb1, Cpap, Csnk1d, Csnk1e, D4A4U2, D4A5F1, Dctn1, Dctn2, Dync1h1, Dync1i2, Dync2h1, Dync2i1, Dync2i2, Dync2li1, Dynll1, Dynll2, Dynlrb1, Dynlrb2, Dynlt2, Dynlt2b, Dynlt5, Exoc1, Exoc2, Exoc3, Exoc4, Exoc5, Exoc6, Exoc7, Exoc8, Fbf1, Gbf1, Haus1, Haus4, Haus5, Haus6, Haus7, Haus8, Hsp90aa1, Ift122, Ift140, Ift172, Ift20, Ift22, Ift25, Ift27, Ift38, Ift43, Ift46, Ift52, Ift54, Ift56, Ift57, Ift70a2, Ift70b, Ift74, Ift80, Ift81, Inpp5e, Iqcb1, Kif17, Kif24, Kif3a, Kif3b, Kif3c, Kifap3, Lztfl1, Mapre1, Mark4, Mchr1, Mks1, Nde1, Nedd1, Nek2l1, Ninl, Nphp1, Nphp3, Nphp4, Odf2, Ofd1, Pafah1b1, Pcm1, Pcnt, Pde6d, Pkd1, Plk1, Plk4, Ppp2r1a, Prkaca, Prkar2b, Q5XI30, Rab11a, Rab3ip, Rab8a, Rho, Rp2, Rpgrip1l, Sclt1, Septin2, Sfi1, Smo, Ssna1, Sstr3, Tcp1, Tctn1, Tctn2, Tctn3, Tmem216, Tmem67, Tnpo1, Trip11, Ttbk2, Ttc21b, Ttc8, Tuba1a, Tuba4a, Tubb4b, Tubb5, Tubg1, Unc119b, Wdr19, Wdr35, Ywhae, Ywhag